microRNA family: miR-872 (seed AGGUUAU)
Species: Canis lupus familiaris
Database: TargetScanHuman 8.0
Description: Members: cfa-miR-872 AAGGUUAUGUGUUAGCUCAAG
Method: default predictions from seed matches in 3' UTRs; a lower score predicts stronger repression; sites lie in this species' sequence aligned to the human 3' UTR, and genes are matched by the human symbol

Cumulative weighted context++ score -0.4 or lower (10):
- AQP9 (aquaporin 9)
- LUZP2 (leucine zipper protein 2)
- AP005482.1
- KCNA2 (potassium voltage-gated channel subfamily A member 2)
- SCIN (scinderin)
- HDHD2 (haloacid dehalogenase like hydrolase domain containing 2)
- C10orf128
- LY9 (lymphocyte antigen 9)
- E2F5 (E2F transcription factor 5)
- GCLM (glutamate-cysteine ligase modifier subunit)

Score from -0.4 to -0.2 (40):
- AGTR2 (angiotensin II receptor type 2)
- ALDH1A2 (aldehyde dehydrogenase 1 family member A2)
- ARHGAP42 (Rho GTPase activating protein 42)
- ARPP19 (cAMP regulated phosphoprotein 19)
- CAMK2G (calcium/calmodulin dependent protein kinase II gamma)
- CAPN6 (calpain 6)
- CDH20 (cadherin 20)
- COPS2 (COP9 signalosome subunit 2)
- CUL2 (cullin 2)
- DOCK1 (dedicator of cytokinesis 1)
- FMO2 (flavin containing dimethylaniline monoxygenase 2)
- FZD3 (frizzled class receptor 3)
- GAN (gigaxonin)
- GOLIM4 (golgi integral membrane protein 4)
- HNRNPR (heterogeneous nuclear ribonucleoprotein R)
- HNRNPUL1 (heterogeneous nuclear ribonucleoprotein U like 1)
- IGF2BP3 (insulin like growth factor 2 mRNA binding protein 3)
- JAM3 (junctional adhesion molecule 3)
- KCNJ13 (potassium inwardly rectifying channel subfamily J member 13)
- KCTD12 (potassium channel tetramerization domain containing 12)
- LYVE1 (lymphatic vessel endothelial hyaluronan receptor 1)
- LZIC (leucine zipper and CTNNBIP1 domain containing)
- MAP4 (microtubule associated protein 4)
- MTUS1 (microtubule associated scaffold protein 1)
- NEMP1 (nuclear envelope integral membrane protein 1)
- NPEPPS (aminopeptidase puromycin sensitive)
- PKNOX2 (PBX/knotted 1 homeobox 2)
- PSMG4 (proteasome assembly chaperone 4)
- RAB5B (RAB5B, member RAS oncogene family)
- RAD9B (RAD9 checkpoint clamp component B)
- RNF11 (ring finger protein 11)
- RYBP (RING1 and YY1 binding protein)
- SALL1 (spalt like transcription factor 1)
- SNX24 (sorting nexin 24)
- SRSF7 (serine and arginine rich splicing factor 7)
- TNFAIP3 (TNF alpha induced protein 3)
- UBE2D3 (ubiquitin conjugating enzyme E2 D3)
- VPS4B (vacuolar protein sorting 4 homolog B)
- WAC (WW domain containing adaptor with coiled-coil)
- WASHC3 (WASH complex subunit 3)

Score weaker than -0.2, or not scored (122):
LPP, CTDSPL2, BRAP, C16orf87, GRIN2A, FOXN3, PRKG2, SUPT3H, GPRIN3, CHD7, HOXA11, TMEM184B, FSTL4, CPEB3, FZD8, DMXL1, TRAF3IP2, ADNP, ZHX2, TSPYL5, SPRED3, ZEB2, CAPN7, RAB11FIP1, APBA1,
TSHZ2, KAT7, CPPED1, TRPM7, PPP4R3A, SBK1, PRKD3, C6orf120, PCGF5, NEBL, CIC, HPSE, DDX31, CNOT4, COG6, PLAGL2, ASAP2, MARCHF7, KDM7A, KLHL28, ATG7, PEX5L, DNAL1, GRIN2B, RBM7,
SLC38A9, PIP4P2, NEK9, C8orf44-SGK3, SPSB1, UBE2H, CCDC43, DRP2, NRF1, FBXL16, HECTD4, DNMT3A, CLTC, HOXD11, NAP1L1, FOXP2, TET3, NCBP1, SYT11, WNT11, TCF12, SMIM8, MAF, IST1, ATG2B,
STX7, PRKAA2, PCSK5, FXR1, GUCY1A2, PAPPA, SGK3, BMPR1A, DZIP1, SNF8, UST, HNRNPA0, AL354993.1, SENP8, PGR, DCAF12, NFIC, SRSF10, SRPK1, TAOK1, TNIK, IMPG1, CTBS, ACVR2B, VPS35,
PTPRG, CADM2, EVI5, USP31, FGF11, COX20, ANKRD12, SUSD5, CISD2, LRRC40, SOCS5, PAWR, PRKCA, FNIP1, CDK13, COL8A1, RPS6KA3, PSMF1, TAF1, ZNF451, ECE1, DYRK1A
